Non-phosphorylated Entner-Doudoroff pathway in Arenibacter algicola SMS7

Genome GCF_002234495.1 (Bacteroidota); 9 of 11 orthologous groups present.

- Gdh, Glucose 1-dehydrogenase (COG1063; EC 1.1.1.47): AREALGSMS7_RS10245 (WP_093978285.1, 359 aa), AREALGSMS7_RS15590 (WP_093979065.1, 370 aa), AREALGSMS7_RS22290 (WP_093980120.1, 341 aa), AREALGSMS7_RS22325 (WP_093980125.1, 335 aa)
- Gld, Glucose 1-dehydrogenase (COG2303; EC 1.1.5.9): AREALGSMS7_RS00930 (WP_031444997.1, 573 aa), AREALGSMS7_RS00945 (WP_031445000.1, 572 aa), AREALGSMS7_RS07655 (WP_093977881.1, 570 aa), AREALGSMS7_RS07685 (WP_093977886.1, 567 aa), AREALGSMS7_RS15295 (WP_093979026.1, 566 aa)
- Gnl, Gluconolactonase (COG3386; EC 3.1.1.17): AREALGSMS7_RS06385 (WP_198319211.1, 323 aa), AREALGSMS7_RS06715 (WP_093977755.1, 342 aa), AREALGSMS7_RS09015 (WP_093978090.1, 293 aa), AREALGSMS7_RS16455 (WP_031443457.1, 298 aa), AREALGSMS7_RS18035 (WP_093979450.1, 356 aa)
- GntK, Gluconate kinase (COG3265; EC 2.7.1.12): AREALGSMS7_RS22720 (WP_093980189.1, 171 aa)
- GntF, Gluconate kinase (COG1070; EC 2.7.1.12): AREALGSMS7_RS05685 (WP_093977588.1, 427 aa), AREALGSMS7_RS10305 (WP_093978292.1, 492 aa), AREALGSMS7_RS15365 (WP_093979036.1, 468 aa)
- Gad, Gluconate dehydratase (COG4948; EC 4.2.1.39): AREALGSMS7_RS03140 (WP_093977224.1, 452 aa), AREALGSMS7_RS06705 (WP_093977753.1, 386 aa), AREALGSMS7_RS08335 (WP_093977986.1, 440 aa), AREALGSMS7_RS10620 (WP_093978337.1, 429 aa), AREALGSMS7_RS17635 (WP_093979389.1, 336 aa), AREALGSMS7_RS19135 (WP_093979610.1, 350 aa)
- CutA, Glyceraldehyde dehydrogenase large chain (COG1529; EC 1.2.99.8): AREALGSMS7_RS03090 (WP_093980451.1, 724 aa), AREALGSMS7_RS03195 (WP_093977232.1, 740 aa), AREALGSMS7_RS08530 (WP_093978017.1, 752 aa), AREALGSMS7_RS08630 (WP_317045923.1, 514 aa), AREALGSMS7_RS16025 (WP_093979134.1, 732 aa), AREALGSMS7_RS21165 (WP_093979949.1, 742 aa)
- CutC, Glyceraldehyde dehydrogenase small chain (COG2080; EC 1.2.99.8): AREALGSMS7_RS03085 (WP_093977214.1, 158 aa), AREALGSMS7_RS03190 (WP_031445362.1, 154 aa), AREALGSMS7_RS08525 (WP_093978016.1, 155 aa), AREALGSMS7_RS16030 (WP_069859146.1, 154 aa), AREALGSMS7_RS21160 (WP_093979947.1, 153 aa)
- GarK, Glycerate 2-kinase (COG1929; EC 2.7.1.165): AREALGSMS7_RS15125 (WP_093979000.1, 379 aa), AREALGSMS7_RS19340 (WP_093979634.1, 380 aa)
Not found in this genome: CutB (COG1319), GckA (COG2379)
